Galactose metabolism in Achromobacter xylosoxidans NCTC10807
Subsystem of AGORA2 Achromobacter xylosoxidans NCTC10807, a genome-scale metabolic model of Achromobacter xylosoxidans NCTC10807, version 2.01. It holds 5 reactions and 12 genes.

- D-Galactonate -> 2-Dehydro-3-deoxy-D-galactonate + Water in the cytosol. galactonate dehydratase (EC 4.2.1.6), encoded by Achromobacter_xylosoxidans_NCTC10807__.RAST.CDS.5637. MetaNetX MNXR2500.
- 2-Dehydro-3-deoxy-D-galactonate + ATP -> 2-Dehydro-3-deoxy-D-galactonate 6-phosphate + ADP + proton in the cytosol. 2-dehydro-3-deoxygalactonokinase (EC 2.7.1.58), encoded by Achromobacter_xylosoxidans_NCTC10807__.RAST.CDS.5635. MetaNetX MNXR33792.
- 2-Dehydro-3-deoxy-D-galactonate 6-phosphate <-> Glyceraldehyde 3-phosphate + Pyruvate in the cytosol. 2-dehydro-3-deoxy-6-phosphogalactonate aldolase (EC 4.1.2.21), encoded by Achromobacter_xylosoxidans_NCTC10807__.RAST.CDS.5636. MetaNetX MNXR55208.
- D-Glucose 1-phosphate + proton + UTP <-> Diphosphate + UDPglucose in the cytosol. UTP-Glucose-1-Phosphate Uridylyltransferase (EC 2.7.7.9), encoded by Achromobacter_xylosoxidans_NCTC10807__.RAST.CDS.1031 or Achromobacter_xylosoxidans_NCTC10807__.RAST.CDS.1335. MetaNetX MNXR69105.
- UDPglucose <-> UDP-D-galactose(2-) in the cytosol. UDPglucose 4-Epimerase (EC 5.1.3.2), encoded by Achromobacter_xylosoxidans_NCTC10807__.RAST.CDS.5481 or Achromobacter_xylosoxidans_NCTC10807__.RAST.CDS.2930 or Achromobacter_xylosoxidans_NCTC10807__.RAST.CDS.5460 or Achromobacter_xylosoxidans_NCTC10807__.RAST.CDS.4418 or Achromobacter_xylosoxidans_NCTC10807__.RAST.CDS.6164 or Achromobacter_xylosoxidans_NCTC10807__.RAST.CDS.5622 or Achromobacter_xylosoxidans_NCTC10807__.RAST.CDS.4746. KEGG R00291; MetaNetX MNXR105057.

Genes: Achromobacter_xylosoxidans_NCTC10807__.RAST.CDS.5635, Achromobacter_xylosoxidans_NCTC10807__.RAST.CDS.5636, Achromobacter_xylosoxidans_NCTC10807__.RAST.CDS.5637, Achromobacter_xylosoxidans_NCTC10807__.RAST.CDS.1031, Achromobacter_xylosoxidans_NCTC10807__.RAST.CDS.1335, Achromobacter_xylosoxidans_NCTC10807__.RAST.CDS.5481, Achromobacter_xylosoxidans_NCTC10807__.RAST.CDS.2930, Achromobacter_xylosoxidans_NCTC10807__.RAST.CDS.5460, Achromobacter_xylosoxidans_NCTC10807__.RAST.CDS.4418, Achromobacter_xylosoxidans_NCTC10807__.RAST.CDS.6164, Achromobacter_xylosoxidans_NCTC10807__.RAST.CDS.5622, Achromobacter_xylosoxidans_NCTC10807__.RAST.CDS.4746